# Notch signaling pathway - Sorex araneus (European shrew)
KEGG pathway sara04330
Organism: Sorex araneus (European shrew) (Eukaryotes > Animals > Mammals > Eulipotyphla)
The steps and any description are KEGG's general ones. This genome's genes are matched to them by orthology.
Class: Environmental Information Processing > Signal transduction

The Notch signaling pathway is an evolutionarily conserved, intercellular signaling mechanism essential for proper embryonic development in all metazoan organisms in the Animal kingdom. The Notch proteins (Notch1-Notch4 in vertebrates) are single-pass receptors that are activated by the Delta (or Delta-like) and Jagged/Serrate families of membrane-bound ligands. They are transported to the plasma membrane as cleaved, but otherwise intact polypeptides. Interaction with ligand leads to two additional proteolytic cleavages that liberate the Notch intracellular domain (NICD) from the plasma membrane. The NICD translocates to the nucleus, where it forms a complex with the DNA binding protein CSL, displacing a histone deacetylase (HDAc)-co-repressor (CoR) complex from CSL. Components of an activation complex, such as MAML1 and histone acetyltransferases (HATs), are recruited to the NICD-CSL complex, leading to the transcriptional activation of Notch target genes.

Interactions and regulation (reference wiring, genes placed by orthology):
- MFNG/LFNG/RFNG activates and inhibits NOTCH1 group (NOTCH1, NOTCH2, NOTCH3, NOTCH4).
- NOTCH1 group activates DTX1 group (DTX1, DTX2, DTX3, DTX3L, DTX4).
- NOTCH1 group is linked to RBPJ/RBPJL/101554658 [RBPSUH] via Notch intracellular domain.
- RBPJ/RBPJL/101554658 [RBPSUH] induces expression of HES1, PTCRA, HEY2/HEYL/HEY1 and NRARP.
- RBPJ/RBPJL/101554658 [RBPSUH] binds SNW1/101547119 [SNW1].
- DLL1/DLL4/DLL3 activates NOTCH1 group.
- JAG1/JAG2 activates and inhibits NOTCH1 group.
- ADAM17 activates NOTCH1 group.
- NUMB/NUMBL inhibits NOTCH1 group.
- ITCH inhibits NOTCH1 group by ubiquitination.
- The complex of APH1B/APH1A + PSEN1/PSEN2 + PSENEN + NCSTN activates NOTCH1 group.
- The complex of EP300 group (EP300, CREBBP, KAT2A, KAT2B) + MAML1/MAML3/MAML2 activates RBPJ/RBPJL/101554658 [RBPSUH].
- DVL1/DVL2/DVL3 inhibits NOTCH1 group.
- SPEN inhibits RBPJ/RBPJL/101554658 [RBPSUH].
- The complex of HDAC2/HDAC1/101538240 [HDAC1_2] + CTBP1/CTBP2 inhibits RBPJ/RBPJL/101554658 [RBPSUH].
- HES1 inhibits RBPJ/RBPJL/101554658 [RBPSUH].
- The complex of HDAC2/HDAC1/101538240 [HDAC1_2] + TLE3 group (TLE3, TLE6, TLE7, TLE1, TLE2, TLE4) inhibits RBPJ/RBPJL/101554658 [RBPSUH].
- The complex of HDAC2/HDAC1/101538240 [HDAC1_2] + CIRSR + NCOR2 inhibits RBPJ/RBPJL/101554658 [RBPSUH].
- NRARP inhibits RBPJ/RBPJL/101554658 [RBPSUH].
- ATXN1L inhibits RBPJ/RBPJL/101554658 [RBPSUH].

Genes:
- DVL1 (101541600): segment polarity protein dishevelled homolog DVL-1 isoform X2 [K02353]
- DVL2 (101544146): segment polarity protein dishevelled homolog DVL-2 [K02353]
- DVL3 (101549958): segment polarity protein dishevelled homolog DVL-3 [K02353]
- NOTCH1 (101545240): neurogenic locus notch homolog protein 1 [K02599]
- CTBP1 (101548868): C-terminal-binding protein 1 [K04496; EC 1.1.1.428]
- CTBP2 (101551423): C-terminal-binding protein 2 [K04496; EC 1.1.1.428]
- TLE3 (101536945): transducin-like enhancer protein 3 isoform X1 [K04497]
- TLE6 (101539531): LOW QUALITY PROTEIN: transducin-like enhancer protein 6 [K04497]
- TLE7 (101539996): protein groucho-1 [K04497]
- TLE1 (101542330): transducin-like enhancer protein 1 [K04497]
- TLE2 (101544537): transducin-like enhancer protein 2 isoform X1 [K04497]
- TLE4 (101558526): transducin-like enhancer protein 4 [K04497]
- EP300 (101542504): histone acetyltransferase p300 [K04498; EC 2.3.1.48]
- CREBBP (101558222): CREB-binding protein [K04498; EC 2.3.1.48]
- PSEN1 (101541977): presenilin-1 isoform X1 [K04505; EC 3.4.23.-]
- PSEN2 (101538877): presenilin-2 isoform X2 [K04522; EC 3.4.23.-]
- ITCH (101549202): E3 ubiquitin-protein ligase Itchy homolog isoform X1 [K05632; EC 2.3.2.26]
- MFNG (101541708): fringe [K05948; EC 2.4.1.222]
- LFNG (101545521): fringe [K05948; EC 2.4.1.222]
- RFNG (101554530): fringe [K05948; EC 2.4.1.222]
- DLL1 (101546403): delta-like protein 1 [K06051]
- DLL4 (101554841): delta-like protein 4 [K06051]
- DLL3 (101554874): delta-like protein 3 [K06051]
- JAG1 (101544356): protein jagged-1 [K06052]
- RBPJ (101537110): LOW QUALITY PROTEIN: recombining binding protein suppressor of hairless [K06053]
- 101554658: LOW QUALITY PROTEIN: uncharacterized protein LOC101554658 [K06053]
- RBPJL (101555510): recombining binding protein suppressor of hairless-like protein [K06053]
- HES1 (101555081): transcription factor HES-1 [K06054]
- PTCRA (101554559): pre T-cell antigen receptor alpha [K06056]
- NUMB (101540922): protein numb homolog isoform X1 [K06057]
- NUMBL (101556306): numb-like protein [K06057]
- DTX1 (101553082): E3 ubiquitin-protein ligase DTX1 [K06058; EC 2.3.2.27]
- DTX2 (101555063): probable E3 ubiquitin-protein ligase DTX2 [K06058; EC 2.3.2.27]
- DTX3 (101557484): probable E3 ubiquitin-protein ligase DTX3 isoform X1 [K06058; EC 2.3.2.27]
- DTX3L (101558055): E3 ubiquitin-protein ligase DTX3L [K06058; EC 2.3.2.27]
- DTX4 (101558388): E3 ubiquitin-protein ligase DTX4 [K06058; EC 2.3.2.27]
- ADAM17 (101541255): disintegrin and metalloproteinase domain-containing protein 17 [K06059; EC 3.4.24.86]
- MAML1 (101547255): mastermind [K06061]
- MAML3 (101548482): mastermind [K06061]
- MAML2 (101555092): mastermind [K06061]
- KAT2A (101551119): histone acetyltransferase KAT2A [K06062; EC 2.3.1.48]
- KAT2B (101557948): histone acetyltransferase KAT2B [K06062; EC 2.3.1.48]
- SNW1 (101540480): SNW domain-containing protein 1 [K06063]
- 101547119: SNW domain-containing protein 1 [K06063]
- NCOR2 (101538002): nuclear receptor co-repressor 2 [K06065]
- CIRSR (101543791): CBF1 interacting corepressor [K06066]
- 101538240: histone deacetylase 1/2 [K06067; EC 3.5.1.98]
- HDAC2 (101538340): histone deacetylase 2 [K06067; EC 3.5.1.98]
- HDAC1 (101555781): histone deacetylase 1 [K06067; EC 3.5.1.98]
- PSENEN (101542714): presenilin enhancer 2 [K06170]
- NCSTN (101539008): nicastrin [K06171]
- APH1B (101543193): gamma-secretase subunit APH-1 [K06172]
- APH1A (101549762): gamma-secretase subunit APH-1 [K06172]
- HEY2 (101543139): hairy/enhancer-of-split related with YRPW motif protein 2 [K09091]
- HEYL (101551321): hairy/enhancer-of-split related with YRPW motif-like protein [K09091]
- HEY1 (101552428): hairy/enhancer-of-split related with YRPW motif protein 1 isoform X2 [K09091]
- NOTCH2 (101554690): neurogenic locus notch homolog protein 2 [K20994]
- NOTCH3 (101544106): neurogenic locus notch homolog protein 3 [K20995]
- NOTCH4 (101551978): neurogenic locus notch homolog protein 4 [K20996]
- JAG2 (101558136): protein jagged-2 [K21635]
- ATXN1L (101541392): ataxin-1 [K23616]
- SPEN (101551010): Msx2-interacting protein [K25100]
- NRARP (101548236): Notch-regulated ankyrin repeat-containing protein [K26480]
